Valine, leucine, and isoleucine metabolism in Lactobacillus gallinarum HFD4
Subsystem of EMBL GEMs Lactobacillus gallinarum HFD4, a genome-scale metabolic model of Lactobacillus gallinarum HFD4. It holds 3 reactions and 1 gene.
The model file names no subsystems; reactions are grouped by the subsystem or pathway that their identifiers have in BiGG, VMH, KEGG or MetaCyc, so a group may be only a fragment of its pathway.

- 2-Oxoglutarate + L-Isoleucine <-> (S)-3-Methyl-2-oxopentanoate + L-Glutamate in the cytosol. Isoleucine transaminase (EC 2.6.1.42), encoded by WP_060472393.1.
- 2-Oxoglutarate + L-Leucine <-> 4-Methyl-2-oxopentanoate + L-Glutamate in the cytosol. Leucine transaminase (EC 2.6.1.67), encoded by WP_060472393.1.
- 2-Oxoglutarate + L-Valine <-> 3-Methyl-2-oxobutanoate + L-Glutamate in the cytosol. Valine transaminase (EC 2.6.1.6), encoded by WP_060472393.1.